MapMan bin: Coenzyme metabolism > chlorophyll metabolism > chlorophyll biosynthesis > de novo phytyl-diphosphate biosynthesis > geranylgeranyl reductase (CHLP)
Species: Beta vulgaris subsp. vulgaris
Database: MapMan bin assignment (MapMan store resource 534)
Identifier: 7.13.1.8.1
Parent bin: Coenzyme metabolism > chlorophyll metabolism > chlorophyll biosynthesis > de novo phytyl-diphosphate biosynthesis

Genes assigned to this bin (2):
- bv5_114670_ugrd
- bv7_171710_xaoh
